# Glycolysis / Gluconeogenesis - Rhodopseudomonas palustris BisB18
KEGG pathway rpc00010
Organism: Rhodopseudomonas palustris BisB18 (Prokaryotes > Bacteria > Alphaproteobacteria > Rhodopseudomonas)
Genes are placed on KEGG's reference pathway by orthology. The organism may not use every step.
Class: Metabolism > Carbohydrate metabolism

Glycolysis is the process of converting glucose into pyruvate and generating small amounts of ATP (energy) and NADH (reducing power). It is a central pathway that produces important precursor metabolites: six-carbon compounds of glucose-6P and fructose-6P and three-carbon compounds of glycerone-P, glyceraldehyde-3P, glycerate-3P, phosphoenolpyruvate, and pyruvate. Acetyl-CoA, another important precursor metabolite, is produced by oxidative decarboxylation of pyruvate. When the enzyme genes of this pathway are examined in completely sequenced genomes, the reaction steps of three-carbon compounds from glycerone-P to pyruvate form a conserved core module, which is found in almost all organisms and which sometimes contains operon structures in bacterial genomes. Gluconeogenesis is a synthesis pathway of glucose from noncarbohydrate precursors. It is essentially a reversal of glycolysis with minor variations of alternative paths.

## Glycolysis (Embden-Meyerhof pathway), glucose => pyruvate (module M00001, complete in this genome)
1. alpha-D-Glucose => alpha-D-Glucose 6-phosphate. ATP + alpha-D-Glucose <=> ADP + alpha-D-Glucose 6-phosphate (R01786, EC 2.7.1.2). Catalysed by glucokinase: RPC_4623.
2. alpha-D-Glucose 6-phosphate <=> D-Fructose 6-phosphate (R13199, EC 5.3.1.9). Catalysed by transaldolase / glucose-6-phosphate isomerase: RPC_3670.
3. D-Fructose 6-phosphate => D-Fructose 1,6-bisphosphate. ATP + D-Fructose 6-phosphate <=> ADP + D-Fructose 1,6-bisphosphate (R00756, EC 2.7.1.11). Catalysed by 6-phosphofructokinase 2: RPC_0700.
4. D-Fructose 1,6-bisphosphate <=> Glycerone phosphate + D-Glyceraldehyde 3-phosphate (R01068, EC 4.1.2.13). Catalysed by fructose-bisphosphate aldolase, class I: RPC_4773; fructose-bisphosphate aldolase, class II: RPC_2896.
5. Glycerone phosphate <=> D-Glyceraldehyde 3-phosphate. D-Glyceraldehyde 3-phosphate <=> Glycerone phosphate (R01015, EC 5.3.1.1). Catalysed by triosephosphate isomerase (TIM): RPC_2471.
6. D-Glyceraldehyde 3-phosphate <=> 3-Phospho-D-glyceroyl phosphate. D-Glyceraldehyde 3-phosphate + Orthophosphate + NAD+ <=> 3-Phospho-D-glyceroyl phosphate + NADH + H+ (R01061, EC 1.2.1.12). Catalysed by glyceraldehyde 3-phosphate dehydrogenase (phosphorylating): RPC_4767.
7. 3-Phospho-D-glyceroyl phosphate <=> 3-Phospho-D-glycerate. ATP + 3-Phospho-D-glycerate <=> ADP + 3-Phospho-D-glyceroyl phosphate (R01512, EC 2.7.2.3). Catalysed by phosphoglycerate kinase: RPC_4770.
8. 3-Phospho-D-glycerate <=> 2-Phospho-D-glycerate. 2-Phospho-D-glycerate <=> 3-Phospho-D-glycerate (R01518, EC 5.4.2.11). Catalysed by 2,3-bisphosphoglycerate-dependent phosphoglycerate mutase: RPC_0336.
9. 2-Phospho-D-glycerate <=> Phosphoenolpyruvate. 2-Phospho-D-glycerate <=> Phosphoenolpyruvate + H2O (R00658, EC 4.2.1.11). Catalysed by enolase 1/2/3: RPC_2483.
10. Phosphoenolpyruvate => Pyruvate. ATP + Pyruvate <=> ADP + Phosphoenolpyruvate (R00200, EC 2.7.1.40). Catalysed by pyruvate kinase: RPC_2956, RPC_3982.

## Gluconeogenesis, oxaloacetate => fructose-6P (module M00003, complete in this genome)
1. Oxaloacetate => Phosphoenolpyruvate. ATP + Oxaloacetate <=> ADP + Phosphoenolpyruvate + CO2 (R00341, EC 4.1.1.49). Catalysed by phosphoenolpyruvate carboxykinase (ATP): RPC_0599.
2. Phosphoenolpyruvate <=> 2-Phospho-D-glycerate. Reaction R00658 (RPC_2483), as in step 9 of module M00001.
3. 2-Phospho-D-glycerate <=> 3-Phospho-D-glycerate. Reaction R01518 (RPC_0336), as in step 8 of module M00001.
4. 3-Phospho-D-glycerate <=> 3-Phospho-D-glyceroyl phosphate. Reaction R01512 (RPC_4770), as in step 7 of module M00001.
5. 3-Phospho-D-glyceroyl phosphate <=> D-Glyceraldehyde 3-phosphate. Reaction R01061 (RPC_4767), as in step 6 of module M00001.
6. D-Glyceraldehyde 3-phosphate <=> Glycerone phosphate. Reaction R01015 (RPC_2471), as in step 5 of module M00001.
7. Glycerone phosphate + D-Glyceraldehyde 3-phosphate <=> D-Fructose 1,6-bisphosphate. Reaction R01068 (RPC_4773, RPC_2896), as in step 4 of module M00001.
8. D-Fructose 1,6-bisphosphate => D-Fructose 6-phosphate. D-Fructose 1,6-bisphosphate + H2O <=> D-Fructose 6-phosphate + Orthophosphate (R00762, EC 3.1.3.11). Catalysed by fructose-1,6-bisphosphatase I: RPC_2899; fructose-1,6-bisphosphatase II / sedoheptulose-1,7-bisphosphatase: RPC_2815.

## Pyruvate oxidation, pyruvate => acetyl-CoA (module M00307, complete in this genome)
1. Pyruvate + Thiamin diphosphate => 2-(alpha-Hydroxyethyl)thiamine diphosphate. Pyruvate + Thiamin diphosphate <=> 2-(alpha-Hydroxyethyl)thiamine diphosphate + CO2 (R00014, EC 1.2.4.1). Catalysed by pyruvate dehydrogenase E1 component subunit alpha: RPC_2489; pyruvate dehydrogenase E1 component subunit beta: RPC_2490.
2. 2-(alpha-Hydroxyethyl)thiamine diphosphate + Enzyme N6-(lipoyl)lysine <=> [Dihydrolipoyllysine-residue acetyltransferase] S-acetyldihydrolipoyllysine + Thiamin diphosphate (R03270, EC 1.2.4.1). Catalysed by pyruvate dehydrogenase E1 component subunit alpha: RPC_2489; pyruvate dehydrogenase E1 component subunit beta: RPC_2490.
3. [Dihydrolipoyllysine-residue acetyltransferase] S-acetyldihydrolipoyllysine <=> Acetyl-CoA + Enzyme N6-(dihydrolipoyl)lysine. Acetyl-CoA + Enzyme N6-(dihydrolipoyl)lysine <=> CoA + [Dihydrolipoyllysine-residue acetyltransferase] S-acetyldihydrolipoyllysine (R02569, EC 2.3.1.12). Catalysed by pyruvate dehydrogenase E2 component (dihydrolipoyllysine-residue acetyltransferase): RPC_2492.
- Alternative to steps 1-3: Pyruvate => Acetyl-CoA. Pyruvate + CoA + NAD+ <=> Acetyl-CoA + CO2 + NADH + H+ (R00209, EC 1.2.1.104). Catalysed by pyruvate dehydrogenase E1 component subunit alpha: RPC_2489; pyruvate dehydrogenase E1 component subunit beta: RPC_2490; dihydrolipoyl dehydrogenase: RPC_0183, RPC_2493; pyruvate dehydrogenase E2 component (dihydrolipoyllysine-residue acetyltransferase): RPC_2492. Alternatively: 2 Reduced ferredoxin + Acetyl-CoA + CO2 + 2 H+ <=> 2 Oxidized ferredoxin + Pyruvate + CoA (R01196, EC 1.2.7.1, 1.2.7.11). Catalysed by 2-oxoglutarate/2-oxoacid ferredoxin oxidoreductase subunit alpha: RPC_0695; 2-oxoglutarate/2-oxoacid ferredoxin oxidoreductase subunit beta: RPC_0696; pyruvate-ferredoxin/flavodoxin oxidoreductase: RPC_0704. Alternatively: Pyruvate + CoA + Oxidized flavodoxin <=> Acetyl-CoA + CO2 + Reduced flavodoxin (R10866, EC 1.2.8.1). Catalysed by pyruvate-ferredoxin/flavodoxin oxidoreductase: RPC_0704.
4. Enzyme N6-(dihydrolipoyl)lysine <=> Enzyme N6-(lipoyl)lysine. Enzyme N6-(dihydrolipoyl)lysine + NAD+ <=> Enzyme N6-(lipoyl)lysine + NADH + H+ (R07618, EC 1.8.1.4). Catalysed by dihydrolipoyl dehydrogenase: RPC_0183, RPC_2493.

## Further reactions
- alpha-D-Glucose <=> beta-D-Glucose (R01602, EC 5.1.3.3). Catalysed by aldose 1-epimerase: RPC_1048.
- beta-D-Glucose => beta-D-Glucose 6-phosphate. ATP + beta-D-Glucose <=> ADP + beta-D-Glucose 6-phosphate (R01600, EC 2.7.1.2). Catalysed by glucokinase: RPC_4623.
- alpha-D-Glucose 6-phosphate <=> beta-D-Glucose 6-phosphate (R02739, EC 5.3.1.9). Catalysed by transaldolase / glucose-6-phosphate isomerase: RPC_3670.
- alpha-D-Glucose 6-phosphate <=> beta-D-Fructose 6-phosphate (R02740, EC 5.3.1.9). Catalysed by transaldolase / glucose-6-phosphate isomerase: RPC_3670.
- Pyruvate <=> Phosphoenolpyruvate. ATP + Pyruvate + Orthophosphate <=> AMP + Phosphoenolpyruvate + Diphosphate (R00206, EC 2.7.9.1). Catalysed by pyruvate, orthophosphate dikinase: RPC_4343.
- Acetate => Acetyl-CoA. ATP + Acetate + CoA <=> AMP + Diphosphate + Acetyl-CoA (R00235, EC 6.2.1.1). Catalysed by acetyl-CoA synthetase: RPC_0042, RPC_3090.
- Acetaldehyde <=> Acetate. Acetaldehyde + NAD+ + H2O <=> Acetate + NADH + H+ (R00710, EC 1.2.1.3). Catalysed by aldehyde dehydrogenase (NAD+): RPC_3193.
- Acetaldehyde <=> Acetate. Acetaldehyde + NADP+ + H2O <=> Acetate + NADPH + H+ (R00711, EC 1.2.1.-). Catalysed by aldehyde dehydrogenase: RPC_1964.
- Ethanol <=> Acetaldehyde. Ethanol + NADP+ <=> Acetaldehyde + NADPH + H+ (R00746, EC 1.1.1.2). Catalysed by alcohol dehydrogenase (NADP+): RPC_4893.
- Ethanol <=> Acetaldehyde. Ethanol + NAD+ <=> Acetaldehyde + NADH + H+ (R00754, EC 1.1.1.1). Catalysed by alcohol dehydrogenase: RPC_2107, RPC_2974; S-(hydroxymethyl)glutathione dehydrogenase / alcohol dehydrogenase: RPC_0101; acetaldehyde dehydrogenase / alcohol dehydrogenase: RPC_4481; alcohol dehydrogenase, propanol-preferring: RPC_2307, RPC_3411; alcohol dehydrogenase: RPC_1965.
- D-Glucose 1-phosphate => alpha-D-Glucose. D-Glucose 1-phosphate + H2O <=> alpha-D-Glucose + Orthophosphate (R00947, EC 3.1.3.10). Catalysed by glucose-1-phosphatase: RPC_2458.
- D-Glucose 1-phosphate <=> alpha-D-Glucose 6-phosphate (R00959, EC 5.4.2.2). Catalysed by phosphoglucomutase: RPC_1233; phosphomannomutase / phosphoglucomutase: RPC_4239.
- Ethanol <=> Acetaldehyde. Ethanol + 2 Ferricytochrome cL <=> Acetaldehyde + 2 Ferrocytochrome cL + 2 H+ (R09127, EC 1.1.2.7). Catalysed by methanol dehydrogenase (cytochrome c) subunit 1: RPC_1907; methanol dehydrogenase (cytochrome c) subunit 2: RPC_1910.

## Compounds on the reference map, across all species
Pyruvate; Acetyl-CoA; D-Glucose; Acetate; Oxaloacetate; Thiamin diphosphate; Phosphoenolpyruvate; Acetaldehyde; D-Fructose 6-phosphate; D-Glucose 1-phosphate; Glycerone phosphate; D-Glyceraldehyde 3-phosphate; (S)-Lactate; 3-Phospho-D-glycerate; beta-D-Glucose; 3-Phospho-D-glyceroyl phosphate; alpha-D-Glucose; D-Fructose 1,6-bisphosphate; Ethanol; 2-Phospho-D-glycerate; alpha-D-Glucose 6-phosphate; 2,3-Bisphospho-D-glycerate; beta-D-Glucose 6-phosphate; Salicin; 2-(alpha-Hydroxyethyl)thiamine diphosphate; Arbutin; Arbutin 6-phosphate; Salicin 6-phosphate; Enzyme N6-(lipoyl)lysine; Enzyme N6-(dihydrolipoyl)lysine; [Dihydrolipoyllysine-residue acetyltransferase] S-acetyldihydrolipoyllysine

## Modules complete in this genome
- Glycolysis, core module involving three-carbon compounds (M00002)
- Gluconeogenesis, oxaloacetate => fructose-6P (M00003)
- Glycolysis (Embden-Meyerhof pathway), glucose => pyruvate (M00001)
- Pyruvate oxidation, pyruvate => acetyl-CoA (M00307)

## Related pathways
- Citrate cycle (TCA cycle); Pentose phosphate pathway; Starch and sucrose metabolism; Pyruvate metabolism; Propanoate metabolism; Carbon fixation by Calvin cycle
